Organism: Tepidiforma bonchosmolovskayae 3753O, genome GCF_008838325.1 (Chloroflexota); 10 of 18 orthologous groups of one pathway present.

- Pgi, Glucose-6-phosphate isomerase (COG0166; EC 5.3.1.9): Tbon_RS01190 (WP_192498041.1, 508 aa)
  alpha-D-glucose 6-phosphate = beta-D-fructose 6-phosphate
- PfkA, 6-phosphofructokinase, ATP- or PPi-dependent (COG0205; EC 2.7.1.11;EC 2.7.1.90): Tbon_RS12080 (WP_225734624.1, 323 aa)
  beta-D-fructose 6-phosphate + ATP = beta-D-fructose 1,6-bisphosphate + ADP + H(+); beta-D-fructose 6-phosphate + diphosphate = beta-D-fructose 1,6-bisphosphate + phosphate + H(+)
- RbsK, 6-phosphofructokinase, ribokinase family (COG0524; EC 2.7.1.11): Tbon_RS01560 (WP_158065982.1, 304 aa), Tbon_RS06525 (WP_158066880.1, 247 aa), Tbon_RS10235 (WP_158067612.1, 304 aa)
  beta-D-fructose 6-phosphate + ATP = beta-D-fructose 1,6-bisphosphate + ADP + H(+)
- FbaB, Fructose bisphosphate aldolase, class IA (COG1830; EC 4.1.2.13): Tbon_RS13155 (WP_158068117.1, 366 aa)
  beta-D-fructose 1,6-bisphosphate = D-glyceraldehyde 3-phosphate + dihydroxyacetone phosphate
- TpiA, Triosephosphate isomerase (COG0149; EC 5.3.1.1): Tbon_RS11510 (WP_158067836.1, 247 aa)
  D-glyceraldehyde 3-phosphate = dihydroxyacetone phosphate
- GapA, Glyceraldehyde-3-phosphate dehydrogenase (COG0057; EC 1.2.1.12): Tbon_RS10125 (WP_158067592.1, 338 aa)
  D-glyceraldehyde 3-phosphate + phosphate + NAD(+) = (2R)-3-phospho-glyceroyl phosphate + NADH + H(+)
- Pgk, 3-phosphoglycerate kinase (COG0126; EC 2.7.2.3): Tbon_RS11500 (WP_263970071.1, 395 aa)
  (2R)-3-phosphoglycerate + ATP = (2R)-3-phospho-glyceroyl phosphate + ADP
- GpmA, Phosphoglycerate mutase, BPG-dependent (COG0588; EC 5.4.2.11): Tbon_RS05660 (WP_158066721.1, 246 aa)
  (2R)-2-phosphoglycerate = (2R)-3-phosphoglycerate
- Eno, Enolase (COG0148; EC 4.2.1.11): Tbon_RS00545 (WP_158065805.1, 449 aa)
  (2R)-2-phosphoglycerate = phosphoenolpyruvate + H2O
- PykF, Pyruvate kinase (COG0469; EC 2.7.1.40): Tbon_RS08625 (WP_192497851.1, 481 aa), Tbon_RS10025 (WP_158067575.1, 498 aa)
  pyruvate + ATP = phosphoenolpyruvate + ADP + H(+)
Not found in this genome: Glk (COG0837), Hxk (COG5026), OxdD (COG2140), Pfk2 (COG4809), Fba (COG0191), Fba1 (COG3588), GpmI (COG0696), ApgM (COG3635)

Pathway or system: Glycolysis.
